Carbohydrate-active enzymes of one genome, by CAZy family (locus or protein name [GenBank protein]).
Glycoside Hydrolases (GH) in 23 proteins; GlycosylTransferases (GT) in 82 proteins; Polysaccharide Lyases (PL) in 1 proteins; Carbohydrate-Binding Modules (CBM) in 13 proteins

GH3
  C3Y92_11825 [QAZ67870.1]
GH13
  C3Y92_02545 (TreS) [QAZ66175.1]
GH18
  C3Y92_16255 [QAZ68699.1]
GH23
  C3Y92_02280 [QAZ66130.1]
  C3Y92_07305 [QAZ67046.1]
  C3Y92_05050 [QAZ66642.1]
  C3Y92_01865 [QAZ66054.1]
  C3Y92_16980 [QAZ68835.1]
  C3Y92_05660 [QAZ66755.1]
  C3Y92_16370 [QAZ68720.1]
GH23+CBM50+CBM50+CBM50+CBM50+CBM50
  C3Y92_03135 [QAZ66287.1]
GH24
  C3Y92_06100 [QAZ66836.1]
GH50
  C3Y92_14535 [QAZ68374.1]
GH51
  C3Y92_03100 [QAZ66282.1]
GH57
  C3Y92_20385 [QAZ69632.1]
  C3Y92_19115 [QAZ69235.1]
GH77
  C3Y92_01565 (MalQ) [QAZ65998.1]
GH102
  C3Y92_03270 [QAZ66314.1]
GH103
  C3Y92_17250 [QAZ68884.1]
  C3Y92_16960 [QAZ68831.1]
GT1
  C3Y92_18810 [QAZ69176.1]
  C3Y92_02445 [QAZ69417.1]
  C3Y92_04540 [QAZ66548.1]
  C3Y92_14250 [QAZ68321.1]
GT2
  C3Y92_16270 [QAZ68702.1]
  C3Y92_03570 [QAZ66369.1]
  C3Y92_12085 [QAZ67919.1]
  C3Y92_14520 [QAZ68371.1]
  C3Y92_01735 [QAZ66029.1]
  C3Y92_11030 [QAZ67726.1]
  C3Y92_00435 [QAZ69392.1]
  C3Y92_14210 [QAZ68313.1]
  C3Y92_18885 [QAZ69191.1]
  C3Y92_13095 [QAZ68110.1]
  C3Y92_16675 [QAZ68779.1]
  C3Y92_11840 [QAZ67873.1]
  C3Y92_03575 [QAZ66370.1]
  C3Y92_20270 [QAZ69609.1]
  C3Y92_14300 [QAZ68330.1]
  C3Y92_06165 [QAZ69451.1]
  C3Y92_01085 [QAZ65906.1]
  C3Y92_18425 [QAZ69105.1]
  C3Y92_16685 [QAZ68781.1]
  C3Y92_06840 [QAZ66966.1]
  C3Y92_19480 [QAZ69302.1]
  C3Y92_03645 [QAZ66384.1]
  C3Y92_01680 [QAZ66018.1]
  C3Y92_15375 [QAZ68535.1]
  C3Y92_09645 [QAZ67471.1]
  C3Y92_03585 [QAZ66372.1]
  C3Y92_20005 [QAZ69575.1]
GT2+GT4
  C3Y92_18900 [QAZ69194.1]
GT2+GTnc
  C3Y92_14340 [QAZ68337.1]
GT4
  C3Y92_18795 [QAZ69173.1]
  C3Y92_20170 [QAZ69598.1]
  C3Y92_04520 [QAZ66544.1]
  C3Y92_11835 [QAZ67872.1]
  C3Y92_19975 [QAZ69572.1]
  C3Y92_14315 [QAZ68332.1]
  C3Y92_20040 [QAZ69582.1]
  C3Y92_18720 [QAZ69158.1]
  C3Y92_14330 [QAZ68335.1]
  C3Y92_01350 [QAZ65955.1]
  C3Y92_04525 [QAZ66545.1]
  C3Y92_12090 [QAZ67920.1]
  C3Y92_17935 [QAZ69015.1]
  C3Y92_12080 [QAZ67918.1]
  C3Y92_09660 [QAZ67474.1]
  C3Y92_14040 [QAZ68282.1]
  C3Y92_01145 [QAZ65917.1]
  C3Y92_00415 [QAZ65785.1]
  C3Y92_18715 [QAZ69157.1]
  C3Y92_20020 (fragment) [QAZ69578.1]
  C3Y92_19955 [QAZ69570.1]
  C3Y92_03625 [QAZ66380.1]
  C3Y92_18905 [QAZ69195.1]
  C3Y92_09860 [QAZ67511.1]
  C3Y92_02475 [QAZ66162.1]
  C3Y92_01140 [QAZ65916.1]
  C3Y92_12110 [QAZ67922.1]
  C3Y92_01750 [QAZ66032.1]
GT4+GT2
  C3Y92_12105 [QAZ69511.1]
GT5
  C3Y92_11010 [QAZ67723.1]
GT9
  C3Y92_14205 [QAZ68312.1]
  C3Y92_11815 [QAZ67869.1]
  C3Y92_13350 [QAZ68154.1]
GT20
  C3Y92_02535 [QAZ66173.1]
GT21
  C3Y92_18805 [QAZ69175.1]
GT28
  C3Y92_05285 (MurG) [QAZ66686.1]
GT35
  C3Y92_00230 [QAZ65752.1]
  C3Y92_18205 [QAZ69063.1]
  C3Y92_19675 [QAZ69337.1]
GT41
  C3Y92_04795 [QAZ66596.1]
GT51
  C3Y92_04585 [QAZ66557.1]
  C3Y92_07970 (PbpC) [QAZ67170.1]
GT119
  C3Y92_05280 (FtsW) [QAZ66685.1]
  C3Y92_18045 [QAZ69036.1]
GT121
  C3Y92_14275 [QAZ68326.1]
GTnc
  C3Y92_20350 (fragment) [QAZ69625.1]
PL12
  C3Y92_02460 [QAZ66159.1]
CBM48+GH13
  C3Y92_11005 [QAZ67722.1]
  C3Y92_14015 [QAZ68277.1]
  C3Y92_01570 [QAZ65999.1]
CBM50
  C3Y92_17665 [QAZ68962.1]
  C3Y92_10180 [QAZ67573.1]
  C3Y92_12460 [QAZ67992.1]
  C3Y92_01090 [QAZ65907.1]
  C3Y92_01595 [QAZ66003.1]
  C3Y92_12290 [QAZ67958.1]
CBM50+CBM50
  C3Y92_04465 [QAZ66533.1]
CBM50+CBM50+CBM50
  C3Y92_06160 [QAZ66845.1]
CBM50+CBM50+CBM50+CBM50+CBM50+CBM50
  C3Y92_03545 [QAZ66364.1]

Name of this entry: Solidesulfovibrio carbinolicus DSM 3852.